Purine synthesis in Paeniclostridium sordellii UMC4401
Subsystem of AGORA2 Paeniclostridium sordellii UMC4401, a genome-scale metabolic model of Paeniclostridium sordellii UMC4401, version 2.01. It holds 11 reactions and 9 genes.
Reactions are grouped by the subsystem they have in other AGORA2 strains.

1. adenylsuccinate lyase (ADSL1r), EC 4.3.2.2
   N6-(1,2-Dicarboxyethyl)-AMP <=> AMP + Fumarate  (cytoplasm)
   Genes: Paeniclostridium_sordellii_UMC4401__.RAST.CDS.361

2. adenylosuccinate lyase (ADSL2r), EC 4.3.2.2
   (S)-2-[5-Amino-1-(5-phospho-D-ribosyl)imidazole-4-carboxamido]succinate <=> 5-Amino-1-(5-Phospho-D-ribosyl)imidazole-4-carboxamide + Fumarate  (cytoplasm)
   Genes: Paeniclostridium_sordellii_UMC4401__.RAST.CDS.361

3. Phosphoribosylaminoimidazolecarboxamide Formyltransferase (AICART), EC 2.1.2.3
   10-Formyltetrahydrofolate + 5-Amino-1-(5-Phospho-D-ribosyl)imidazole-4-carboxamide <=> 5-Formamido-1-(5-phospho-D-ribosyl)imidazole-4-carboxamide + 5,6,7,8-Tetrahydrofolate  (cytoplasm)
   Genes: Paeniclostridium_sordellii_UMC4401__.RAST.CDS.2675 and Paeniclostridium_sordellii_UMC4401__.RAST.CDS.2675

4. IMP Cyclohydrolase (IMPC), EC 2.1.2.3, 3.5.4.10
   H2O + IMP <=> 5-Formamido-1-(5-phospho-D-ribosyl)imidazole-4-carboxamide  (cytoplasm)
   Genes: Paeniclostridium_sordellii_UMC4401__.RAST.CDS.2675 and Paeniclostridium_sordellii_UMC4401__.RAST.CDS.2675

5. Glutamine Phosphoribosyldiphosphate Amidotransferase (GLUPRT), EC 2.4.2.14
   L-glutamine + H2O + 5-Phospho-alpha-D-ribose 1-diphosphate => L-glutamate + Diphosphate + 5-Phospho-beta-D-ribosylamine  (cytoplasm)
   Genes: Paeniclostridium_sordellii_UMC4401__.RAST.CDS.2678

6. phosphoribosylglycinamide synthetase (PRAGS), EC 6.3.4.13
   ATP + Glycine + 5-Phospho-beta-D-ribosylamine => ADP + N1-(5-Phospho-D-ribosyl)glycinamide + H+ + phosphate  (cytoplasm)
   Genes: Paeniclostridium_sordellii_UMC4401__.RAST.CDS.2674

7. phosphoribosylglycinamide formyltransferase, irreversible (GARFTi), EC 2.1.2.2
   10-Formyltetrahydrofolate + N1-(5-Phospho-D-ribosyl)glycinamide => N2-Formyl-N1-(5-phospho-D-ribosyl)glycinamide + H+ + 5,6,7,8-Tetrahydrofolate  (cytoplasm)
   Genes: Paeniclostridium_sordellii_UMC4401__.RAST.CDS.2676

8. Phosphoribosylformylglycinamidine Synthase (PRFGS), EC 6.3.5.3
   ATP + N2-Formyl-N1-(5-phospho-D-ribosyl)glycinamide + L-glutamine + H2O => ADP + 2-(Formamido)-N1-(5-phospho-D-ribosyl)acetamidine + L-glutamate + H+ + phosphate  (cytoplasm)
   Genes: unknown gene and Paeniclostridium_sordellii_UMC4401__.RAST.CDS.2673 and Paeniclostridium_sordellii_UMC4401__.RAST.CDS.2673

9. phosphoribosylaminoimidazole synthase (PRAIS), EC 6.3.3.1
   ATP + 2-(Formamido)-N1-(5-phospho-D-ribosyl)acetamidine => ADP + 5-amino-1-(5-phospho-D-ribosyl)imidazole + 2 H+ + phosphate  (cytoplasm)
   Genes: Paeniclostridium_sordellii_UMC4401__.RAST.CDS.2677

10. Phosphoribosylaminoimidazole carboxylase (AIRC4), EC 4.1.1.21
   5-amino-1-(5-phospho-D-ribosyl)imidazole + ATP + Bicarbonate => 5-amino-1-(5-phospho-D-ribosyl)imidazole-4-carboxylate + ADP + H+ + phosphate  (cytoplasm)
   Genes: Paeniclostridium_sordellii_UMC4401__.RAST.CDS.2680 and unknown gene

11. phosphoribosylaminoimidazolesuccinocarboxamide synthase (PRASCSi), EC 6.3.2.6
   5-amino-1-(5-phospho-D-ribosyl)imidazole-4-carboxylate + L-aspartate + ATP => (S)-2-[5-Amino-1-(5-phospho-D-ribosyl)imidazole-4-carboxamido]succinate + ADP + H+ + phosphate  (cytoplasm)
   Genes: Paeniclostridium_sordellii_UMC4401__.RAST.CDS.2679